Organism: Sus scrofa

Inferred computationally, by protein orthology, from the curated human pathway; names of forms and residue numbers follow that pathway's proteins.

Steps in order:

Step 1. UV-DDB ubiquitinates XPC
Reaction: XPC:RAD23:CETN2:Distorted dsDNA:UV-DDB + Ubiquitin => Ub:XPC:RAD23:CETN2:Distorted dsDNA:UV-DDB
Takes place in: nucleoplasm
Catalyst: XPC:RAD23:CETN2:Distorted dsDNA:UV-DDB, ubiquitin protein ligase activity (active unit: UV-DDB) (EC 2.3.2.-)
Where:
  XPC:RAD23:CETN2:Distorted dsDNA:UV-DDB = complex of XPC:RAD23:CETN2, Distorted dsDNA, UV-DDB
  XPC:RAD23:CETN2 = complex of RAD23, XPC, CETN2
  RAD23 = any of RAD23A
  UV-DDB = complex of RBX1, CUL4, DDB1:DDB2
  CUL4 = any of CUL4A, CUL4B
  DDB1:DDB2 = complex of DDB1, DDB2
  Ubiquitin = any of RPS27A(1-76), UBA52(1-76), UBC(1-76)
  Ub:XPC:RAD23:CETN2:Distorted dsDNA:UV-DDB = complex of Ub:XPC:RAD23:CETN2, Distorted dsDNA, UV-DDB
  Ub:XPC:RAD23:CETN2 = complex of RAD23, Ub:XPC, CETN2
  Ub:XPC = complex of Ubiquitin, Ub-XPC
  Ub-XPC: with ubiquitinylated lysine
PMID: 16473935, 22118460, 15882621, 16678110
Next: step 2

Step 2. PARP1 or PARP2 binds DDB2 at GG-NER site
Reaction: Ub:XPC:RAD23:CETN2:Distorted dsDNA:UV-DDB + PARP1,PARP2 dimers => Ub:XPC:RAD23:CETN2:Distorted dsDNA:UV-DDB:PARP1,PARP2
Takes place in: nucleoplasm
Where:
  PARP1,PARP2 dimers = complex of 2 PARP1,PARP2
  PARP1,PARP2 = any of PARP1, PARP2
  Ub:XPC:RAD23:CETN2:Distorted dsDNA:UV-DDB:PARP1,PARP2 = complex of Ub:XPC:RAD23:CETN2:Distorted dsDNA:UV-DDB, PARP1,PARP2 dimers
PMID: 23319653, 23045548
Next: step 3

Step 3. PARP1 or PARP2 PARylates DDB2 and autoPARylates
Reaction: NAD + Ub:XPC:RAD23:CETN2:Distorted dsDNA:UV-DDB:PARP1,PARP2 => NAM + Ub:XPC:RAD23:CETN2:Distorted dsDNA:PAR-UV-DDB:PAR-PARP1,PAR-PARP2
Takes place in: nucleoplasm
Where:
  NAM = nicotinamide
  Ub:XPC:RAD23:CETN2:Distorted dsDNA:PAR-UV-DDB:PAR-PARP1,PAR-PARP2 = complex of PAR-PARP1,PAR-PARP2 dimers, Ub:XPC:RAD23:CETN2:Distorted dsDNA:PAR-UV-DDB
  PAR-PARP1,PAR-PARP2 dimers = complex of 2 PAR-PARP1,PAR-PARP2
  PAR-PARP1,PAR-PARP2 = any of PAR-PARP1, PAR-PARP2
  PAR-PARP1: with L-glutamyl-5-poly(ADP-ribose)
  PAR-PARP2: with L-glutamyl-5-poly(ADP-ribose)
  Ub:XPC:RAD23:CETN2:Distorted dsDNA:PAR-UV-DDB = complex of PAR-UV-DDB, Ub:XPC:RAD23:CETN2, Distorted dsDNA
  PAR-UV-DDB = complex of RBX1, DDB1:PAR-DDB2, CUL4
  DDB1:PAR-DDB2 = complex of DDB1, PAR-DDB2
  PAR-DDB2: with L-glutamyl-5-poly(ADP-ribose)
PMID: 23319653, 23045548
Leads on, in another pathway, to: TFIIH binds GG-NER site to form a verification complex

Genes (13): CETN2, CUL4A, CUL4B, DDB1, DDB2, PARP1, PARP2, RAD23A, RBX1, RPS27A, UBA52, UBC, XPC

Name of the pathway: DNA Damage Recognition in GG-NER
Reactome R-SSC-5696394; GO: nucleotide-excision repair, DNA damage recognition (GO:0000715)

Part of: Global Genome Nucleotide Excision Repair (GG-NER)

PMID: 15811629, 12944386, 19609301, 14742321, 21388382